Organism: Streptomyces xanthii. Proteins placed by automatic annotation (unreviewed entries).

Sub-pathway: malonyl-CoA from acetyl-CoA
Step 1 of 1: acetyl-CoA carboxytransferase (EC 2.1.3.15). Genes: IAG42_24415 (A0A7H1BJL7)
  N(6)-carboxybiotinyl-L-lysyl-[protein] + acetyl-CoA = N(6)-biotinyl-L-lysyl-[protein] + malonyl-CoA [RHEA:54728]

Not placed at a step:
Other members. Genes: IAG42_31345 (A0A7H1BG05)

Pathway: malonyl-CoA biosynthesis (lipid metabolism) in Streptomyces xanthii.
